Endocytosis - Gekko japonicus (Schlegel's Japanese gecko)
KEGG pathway gja04144
Organism: Gekko japonicus (Schlegel's Japanese gecko) (Eukaryotes > Animals > Reptiles > Squamata)
Genes are placed on KEGG's reference pathway by orthology. The organism may not use every step.
Class: Cellular Processes > Transport and catabolism

Interactions and regulation (reference wiring, genes placed by orthology)
  Key: -> activation, -| inhibition, => induced expression, =| repressed expression, --- binding, -+- dissociation, ..> indirect effect, -/- lost interaction, ... state change.
  TGFBR1/107125145 [TGFBR2]/107125583 [TGFBR2] phosphorylates SMAD2/SMAD3
  the complex of SH3KBP1 + SH3GLB1/SH3GLB2 + CBL/CBLB/107122746 [CBLC] --- EGFR group (EGFR, PDGFRA, FGFR2, FGFR4, IGF1R)
  the complex of EPN2/EPN3/EPN1 + EPS15/EPS15L1 --- EGFR group
  the complex of CLTA group (CLTA, CLTB, CLTC, 107108771 [CLTC]) + AP2A1 group (AP2A1, AP2B1, AP2M1, AP2S1, 107124875 [AP2A]) --- 107111405 [EHD2]
  CBL group (CBL, CBLB, NEDD4, NEDD4L, MDM2, TRAF6, RNF41, ITCH, SMURF1, SMURF2, WWP1, 107122746 [CBLC]) ubiquitinates EGFR group
  the complex of LDLRAP1/107113763 [LDLRAP1] + DAB2 --- LDLR
  The complex of GRK7 group (GRK7, GRK1, GRK2, GRK3, GRK5, GRK6, 107108166 [GRK4_5_6]) + ARRB2/107109763 [ARRB] phosphorylates CXCR1 group (CXCR1, CXCR4, 107111260 [CCR5], 107111335 [CCR5])
  RHOA/107106083 [RHOA]/107124777 [RHOA] --- IL2RB/IL2RG/107120141 [IL2RA]
  SRC phosphorylates CAV1/CAV2/107107655 [CAV3]
  EHD3 --- RBSN
  RBSN --- 107124798 [RAB4A]; EHD1
  107124798 [RAB4A] --- RUFY2/RUFY1
  EHD1 --- RAB11FIP1/RAB11FIP2/107123513 [RAB11FIP1_2_5]
  RAB11FIP1/RAB11FIP2/107123513 [RAB11FIP1_2_5] --- RAB11B/107118058 [RAB11A]
  VPS45 --- RBSN
  CHMP5 --- VPS4A/VPS4B
  VPS4A/VPS4B --- VTA1
  CHMP7 --- CHMP4A/CHMP4B/CHMP4C
  CHMP4A/CHMP4B/CHMP4C --- PDCD6IP
  CHMP1A/CHMP1B --- the complex of VPS4A/VPS4B + VTA1; CHMP2A/CHMP2B
  HGS --- STAM/STAM2
  MVB12B/MVB12A --- PDCD6IP

Genes
  PIP5K1B (107105814): phosphatidylinositol-4-phosphate 5-kinase type 1 beta [K00889; EC 2.7.1.68]
  PIP5K1C (107118282): phosphatidylinositol-4-phosphate 5-kinase type 1 gamma [K00889; EC 2.7.1.68]
  PIP5K1A (107121582): phosphatidylinositol-4-phosphate 5-kinase type 1 alpha [K00889; EC 2.7.1.68]
  GRK7 (107112349): G protein-coupled receptor kinase 7 [K00909; EC 2.7.11.14]
  GRK1 (107121051): G protein-coupled receptor kinase 1 [K00909; EC 2.7.11.14]
  GRK2 (107116822): G protein-coupled receptor kinase 2 [K00910; EC 2.7.11.15]
  GRK3 (107123215): G protein-coupled receptor kinase 3 [K00910; EC 2.7.11.15]
  PLD1 (107113860): phospholipase D1 [K01115; EC 3.1.4.4]
  PLD2 (107124417): phospholipase D2 [K01115; EC 3.1.4.4]
  107111402: dynamin-1 [K01528; EC 3.6.5.5]
  HRAS (107112057): HRas proto-oncogene, GTPase [K02833]
  TRAF6 (107116985): TNF receptor associated factor 6 [K03175; EC 2.3.2.27]
  107106285: heat shock cognate 71 kDa protein [K03283]
  107113195: heat shock 70 kDa protein 1-like [K03283]
  107113203: heat shock 70 kDa protein II-like [K03283]
  107115689: heat shock cognate 71 kDa protein-like [K03283]
  107111260: C-C chemokine receptor type 4-like [K04180]
  107111335: C-C chemokine receptor type 5-like [K04180]
  CXCR4 (107115414): C-X-C motif chemokine receptor 4 [K04189]
  PARD3 (107123488): partitioning defective protein 3 [K04237]
  107123499: partitioning defective protein 3 [K04237]
  EGFR (107119225): epidermal growth factor receptor [K04361; EC 2.7.10.1]
  PDGFRA (107106036): platelet derived growth factor receptor alpha [K04363; EC 2.7.10.1]
  107125145: TGF-beta receptor type-2 [K04388; EC 2.7.11.30]
  107125583: TGF-beta receptor type-2-like [K04388; EC 2.7.11.30]
  CDC42 (107116700): cell division cycle 42 [K04393]
  107109763: beta-arrestin [K04439]
  ARRB2 (107124410): arrestin beta 2 [K04439]
  SMAD2 (107118628): SMAD family member 2 [K04500]
  107106083: Ras homolog gene family, member A [K04513]
  RHOA (107107158): ras homolog family member A [K04513]
  107124777: Ras homolog gene family, member A [K04513]
  CLTA (107123001): clathrin light chain A [K04644]
  CLTB (107105661): clathrin light chain B [K04645]
  107108771: clathrin heavy chain [K04646]
  CLTC (107123109): clathrin heavy chain [K04646]
  TGFBR1 (107109116): transforming growth factor beta receptor 1 [K04674; EC 2.7.11.30]
  SMURF1 (107113584): SMAD specific E3 ubiquitin protein ligase 1 [K04678; EC 2.3.2.26]
  SMURF2 (107120879): SMAD specific E3 ubiquitin protein ligase 2 [K04678; EC 2.3.2.26]
  ZFYVE9 (107111065): zinc finger FYVE-type containing 9 [K04679]
  107112774: zinc finger FYVE domain-containing protein 16-like [K04679]
  STAM (107120964): signal transducing adaptor molecule [K04705]
  STAM2 (107125601): signal transducing adaptor molecule [K04705]
  CBL (107105501): Cbl proto-oncogene [K04707; EC 2.3.2.27]
  CXCR1 (107109412): C-X-C motif chemokine receptor 1 [K05050]
  107120141: interleukin-2 receptor subunit alpha-like [K05068]
  IL2RB (107120056): interleukin 2 receptor subunit beta [K05069]
  IL2RG (107108490): interleukin 2 receptor subunit gamma [K05070]
  IGF1R (107121607): insulin like growth factor 1 receptor [K05087; EC 2.7.10.1]
  FGFR2 (107112647): fibroblast growth factor receptor 2 [K05093; EC 2.7.10.1]
  FGFR4 (107111538): fibroblast growth factor receptor 4 [K05095; EC 2.7.10.1]
  ITCH (107112263): itchy E3 ubiquitin protein ligase [K05632; EC 2.3.2.26]
  WWP1 (107119005): WW domain containing E3 ubiquitin protein ligase 1 [K05633; EC 2.3.2.26]
  SRC (107109696): SRC proto-oncogene, non-receptor tyrosine kinase [K05704; EC 2.7.10.2]
  GIT1 (107119545): GIT ArfGAP 1 [K05737]
  ARPC5 (107117513): actin related protein 2/3 complex subunit 5 [K05754]
  ARPC5L (107119961): actin related protein 2/3 complex subunit 5 like [K05754]
  ARPC4 (107119103): actin related protein 2/3 complex subunit 4 [K05755]
  ARPC3 (107115903): actin related protein 2/3 complex subunit 3 [K05756]
  ARPC1B (107116920): actin related protein 2/3 complex subunit 1B [K05757]
  ARPC1A (107116923): actin related protein 2/3 complex subunit 1A [K05757]
  ARPC2 (107109411): actin related protein 2/3 complex subunit 2 [K05758]
  PRKCI (107110780): protein kinase C iota [K06069; EC 2.7.11.13]
  PARD6G (107111506): par-6 family cell polarity regulator gamma [K06093]
  PARD6B (107111895): par-6 family cell polarity regulator beta [K06093]
  PARD6A (107116935): par-6 family cell polarity regulator alpha [K06093]
  CAV1 (107113790): caveolin 1 [K06278]
  TFRC (107122245): transferrin receptor [K06503]
  IGF2R (107111314): insulin like growth factor 2 receptor [K06564]
  MDM2 (107105724): MDM2 proto-oncogene [K06643; EC 2.3.2.27]
  107106866: class I histocompatibility antigen, F10 alpha chain-like [K06751]
  107108675: major histocompatibility complex class I-related gene protein-like [K06751]
  107122404: H-2 class I histocompatibility antigen, Q9 alpha chain-like [K06751]
  107124072: class I histocompatibility antigen, F10 alpha chain-like [K06751]
  107124613: class I histocompatibility antigen, F10 alpha chain-like [K06751]
  107117618: Ras-related protein Rab-35 [K07876]
  RAB35 (107122270): Ras-related protein Rab-35 [K07876]
  107124798: Ras-related protein Rab-4A [K07879]
  RAB5A (107123665): Ras-related protein Rab-5A [K07887]
  RAB5B (107105866): Ras-related protein Rab-5B [K07888]
  RAB5C (107111472): Ras-related protein Rab-5C [K07889]
  RAB31 (107106457): Ras-related protein Rab-22 [K07891]
  RAB22A (107120624): Ras-related protein Rab-22 [K07891]
  RAB7A (107113423): RAB7A, member RAS oncogene family [K07897; EC 3.6.5.2]
  RAB8A (107121692): RAB8A, member RAS oncogene family [K07901]
  RAB10 (107113804): Ras-related protein Rab-10 [K07903]
  107118058: Ras-related protein Rab-11A [K07904]
  RAB11B (107112210): Ras-related protein Rab-11B [K07905]
  107108720: ADP-ribosylation factor-like [K07937]
  107108723: ADP-ribosylation factor-like [K07937]
  ARF3 (107120915): ADP-ribosylation factor 3 [K07938]
  ARF4 (107106847): ADP-ribosylation factor 4 [K07939]
  107122631: ADP-ribosylation factor 6 [K07941]
  GRK5 (107106728): G protein-coupled receptor kinase 5 [K08291; EC 2.7.11.16]
  107108166: G protein-coupled receptor kinase 5-like [K08291; EC 2.7.11.16]
  GRK6 (107111541): G protein-coupled receptor kinase 6 [K08291; EC 2.7.11.16]
  DNAJC6 (107114363): DnaJ heat shock protein family (Hsp40) member C6 [K09526]
  107109157: E3 SUMO-protein ligase PML [K10054; EC 2.3.2.-]
  CAPZA1 (107110305): F-actin-capping protein subunit alpha [K10364]
  CAPZA2 (107114510): F-actin-capping protein subunit alpha [K10364]
  107121265: F-actin-capping protein subunit alpha [K10364]
  CAPZB (107111614): F-actin-capping protein subunit beta [K10365]
  KIF5B (107107784): kinesin family member 5B [K10396; EC 5.6.1.3]
  KIF5A (107119200): kinesin family member 5A [K10396; EC 5.6.1.3]
  KIF5C (107120383): kinesin family member 5C [K10396; EC 5.6.1.3]
  NEDD4 (107108696): neural precursor cell expressed, developmentally down-regulated 4, E3 ubiquitin protein ligase [K10591; EC 2.3.2.26]
  SH3GLB1 (107115091): SH3 domain containing GRB2 like endophilin B1 [K11248]
  AP2A1 (107120324): AP-2 complex subunit alpha [K11824]
  107124875: AP-2 complex subunit alpha [K11824]
  AP2B1 (107107726): AP-2 complex subunit beta-1 [K11825]
  AP2M1 (107107426): AP-2 complex subunit mu-1 [K11826]
  AP2S1 (107121230): AP-2 complex subunit sigma-1 [K11827]
  USP8 (107122717): ubiquitin specific peptidase 8 [K11839; EC 3.4.19.12]
  STAMBP (107120339): STAM binding protein [K11866; EC 3.4.19.12]
  RNF41 (107120919): ring finger protein 41 [K11981; EC 2.3.2.27]
  HGS (107123314): hepatocyte growth factor-regulated tyrosine kinase substrate [K12182]
  TSG101 (107115554): ESCRT-I complex subunit TSG101 [K12183]
  VPS28 (107120178): ESCRT-I complex subunit VPS28 [K12184]
  VPS37B (107115914): ESCRT-I complex subunit VPS37 [K12185]
  VPS37A (107116756): ESCRT-I complex subunit VPS37 [K12185]
  VPS37C (107120371): ESCRT-I complex subunit VPS37 [K12185]
  MVB12B (107122927): ESCRT-I complex subunit MVB12 [K12186]
  MVB12A (107124327): ESCRT-I complex subunit MVB12 [K12186]
  SNF8 (107108725): ESCRT-II complex subunit VPS22 [K12188]
  VPS25 (107123361): ESCRT-II complex subunit VPS25 [K12189]
  VPS36 (107125623): ESCRT-II complex subunit VPS36 [K12190]
  CHMP2A (107122670): charged multivesicular body protein 2A [K12191]
  CHMP2B (107107395): charged multivesicular body protein 2B [K12192]
  CHMP4A (107106255): charged multivesicular body protein 4A/B [K12194]
  CHMP4B (107109706): charged multivesicular body protein 4A/B [K12194]
  CHMP6 (107108289): charged multivesicular body protein 6 [K12195]
  VPS4A (107106530): vacuolar protein sorting 4 homolog A [K12196]
  VPS4B (107108138): vacuolar protein sorting 4 homolog B [K12196]
  CHMP1A (107106518): charged multivesicular body protein 1 [K12197]
  CHMP1B (107111933): charged multivesicular body protein 1 [K12197]
  CHMP5 (107118440): charged multivesicular body protein 5 [K12198]
  VTA1 (107116340): vacuolar protein sorting-associated protein VTA1 [K12199]
  PDCD6IP (107123903): programmed cell death 6-interacting protein [K12200]
  107111405: EH domain-containing protein 2 [K12469]
  SH3KBP1 (107115850): SH3 domain-containing kinase-binding protein 1 [K12470]
  EPN2 (107108758): epsin [K12471]
  EPN3 (107110026): epsin [K12471]
  EPN1 (107111150): epsin [K12471]
  EPS15 (107111056): epidermal growth factor receptor substrate 15 [K12472]
  EPS15L1 (107121685): epidermal growth factor receptor substrate 15 [K12472]
  LDLR (107105423): low-density lipoprotein receptor [K12473]
  LDLRAP1 (107110816): low density lipoprotein receptor adapter protein 1 [K12474]
  107113763: low density lipoprotein receptor adapter protein 1 [K12474]
  DAB2 (107117959): disabled homolog 2 [K12475]
  EHD3 (107112581): EH domain-containing protein 3 [K12476]
  107123342: EH domain-containing protein 4 [K12477]
  EEA1 (107118648): early endosome antigen 1 [K12478]
  VPS45 (107106188): vacuolar protein sorting-associated protein 45 [K12479]
  RABEP1 (107107727): Rab GTPase-binding effector protein 1 [K12480]
  RBSN (107122246): rabenosyn-5 [K12481]
  RUFY2 (107112659): RUN and FYVE domain-containing protein 1/2 [K12482]
  RUFY1 (107123238): RUN and FYVE domain-containing protein 1/2 [K12482]
  EHD1 (107110125): EH domain-containing protein 1 [K12483]
  RAB11FIP1 (107112809): Rab11 family-interacting protein 1/2/5 [K12484]
  RAB11FIP2 (107117264): Rab11 family-interacting protein 1/2/5 [K12484]
  107123513: Rab11 family-interacting protein 1/2/5 [K12484]
  SMAP1 (107111684): stromal membrane-associated protein [K12486]
  SMAP2 (107121216): stromal membrane-associated protein [K12486]
  GIT2 (107112179): G protein-coupled receptor kinase interactor 2 [K12487]
  107107847: Arf-GAP with SH3 domain, ANK repeat and PH domain-containing protein [K12488]
  ASAP3 (107109577): Arf-GAP with SH3 domain, ANK repeat and PH domain-containing protein [K12488]
  ASAP2 (107111206): Arf-GAP with SH3 domain, ANK repeat and PH domain-containing protein [K12488]
  ASAP1 (107113866): Arf-GAP with SH3 domain, ANK repeat and PH domain-containing protein [K12488]
  ACAP3 (107111297): Arf-GAP with coiled-coil, ANK repeat and PH domain-containing protein [K12489]
  ACAP1 (107118063): Arf-GAP with coiled-coil, ANK repeat and PH domain-containing protein [K12489]
  ACAP2 (107125632): Arf-GAP with coiled-coil, ANK repeat and PH domain-containing protein [K12489]
  107124863: Arf-GAP with Rho-GAP domain, ANK repeat and PH domain-containing protein 3 [K12490]
  AGAP3 (107108223): Arf-GAP with GTPase, ANK repeat and PH domain-containing protein 1/3/4/5/6/9/11 [K12491]
  107123193: Arf-GAP with GTPase, ANK repeat and PH domain-containing protein 1/3/4/5/6/9/11 [K12491]
  ARFGAP1 (107106353): ADP-ribosylation factor GTPase-activating protein 1 [K12492]
  ARFGAP3 (107120307): ADP-ribosylation factor GTPase-activating protein 2/3 [K12493]
  ARFGAP2 (107123206): ADP-ribosylation factor GTPase-activating protein 2/3 [K12493]
  107109023: PH and SEC7 domain-containing protein [K12494]
  PSD (107111248): PH and SEC7 domain-containing protein [K12494]
  PSD4 (107118740): PH and SEC7 domain-containing protein [K12494]
  IQSEC1 (107107183): IQ motif and SEC7 domain-containing protein [K12495]
  IQSEC2 (107117361): IQ motif and SEC7 domain-containing protein [K12495]
  IQSEC3 (107120206): IQ motif and SEC7 domain-containing protein [K12495]
  BIN1 (107113562): amphiphysin [K12562]
  AMPH (107117128): amphiphysin [K12562]
  107122644: amphiphysin [K12562]
  CAV2 (107113782): caveolin 2 [K12958]
  107107655: caveolin 3 [K12959]
  NEDD4L (107115230): neural precursor cell expressed, developmentally down-regulated 4-like, E3 ubiquitin protein ligase [K13305; EC 2.3.2.26]
  RTBDN (107114402): retbindin [K13649]
  107115797: folate receptor alpha-like [K13649]
  107119471: riboflavin-binding protein-like [K13649]
  PIP5KL1 (107105727): phosphatidylinositol-4-phosphate 5-kinase like 1 [K13712; EC 2.7.1.68]
  CHMP7 (107107291): charged multivesicular body protein 7 [K15053]
  107107618: actin-related protein 2 [K17260]
  ACTR2 (107115229): ARP2 actin related protein 2 homolog [K17260]
  AGAP2 (107119666): Arf-GAP with GTPase, ANK repeat and PH domain-containing protein 2 [K17848]
  SNX2 (107114180): sorting nexin 2 [K17917]
  SNX12 (107108527): sorting nexin 12 [K17918]
  SNX3 (107119979): sorting nexin 3 [K17918]
  SNX4 (107110484): sorting nexin 4 [K17919]
  SNX5 (107107540): sorting nexin 5 [K17920]
  SNX6 (107114805): sorting nexin 6 [K17920]
  107105916: cytohesin [K18441]
  CYTH2 (107113139): cytohesin [K18441]
  CYTH1 (107115322): cytohesin [K18441]
  CYTH3 (107123054): cytohesin [K18441]
  ARFGEF1 (107108652): brefeldin A-inhibited guanine nucleotide-exchange protein [K18442]
  ARFGEF2 (107110184): brefeldin A-inhibited guanine nucleotide-exchange protein [K18442]
  GBF1 (107121386): Golgi-specific brefeldin A-resistance guanine nucleotide exchange factor 1 [K18443]
  107108296: WASH complex subunit 1 [K18461]
  WASHC3 (107120684): WASH complex subunit 3 [K18463]
  WASHC5 (107118939): WASH complex subunit 5 [K18464]
  WASHC4 (107124176): WASH complex subunit 4 [K18465]
  VPS26A (107105593): vacuolar protein sorting-associated protein 26A/B [K18466]
  VPS26B (107112074): vacuolar protein sorting-associated protein 26A/B [K18466]
  VPS29 (107115881): vacuolar protein sorting-associated protein 29 [K18467]
  107116400: vacuolar protein sorting-associated protein 29 [K18467]
  107115502: vacuolar protein sorting-associated protein 35 [K18468]
  ACTR3 (107105613): ARP3 actin related protein 3 homolog [K18584]
  107123154: actin-related protein 3B [K18584]
  PRKCZ (107110190): protein kinase C zeta [K18952; EC 2.7.11.13]
  SPART (107117466): spartin [K19366]
  SPG21 (107111096): maspardin [K19367]
  ZFYVE27 (107114426): protrudin [K19368]
  WIPF2 (107108818): WAS/WASL-interacting protein [K19475]
  WIPF1 (107120927): WAS/WASL-interacting protein [K19475]
  IST1 (107124718): vacuolar protein sorting-associated protein IST1 [K19476]
  SH3GLB2 (107115664): endophilin-B2 [K21269]
  CBLB (107121592): Cbl proto-oncogene B [K22517; EC 2.3.2.27]
  107122746: E3 ubiquitin-protein ligase CBL-like [K22518; EC 2.3.2.27]
  DNM2 (107109757): dynamin 2 [K23484; EC 3.6.5.5]
  SMAD3 (107105564): SMAD family member 3 [K23605]
  107112840: wiskott-Aldrich syndrome protein-like [K23612]
  107115724: neural Wiskott-Aldrich syndrome protein-like [K23612]
  107120737: wiskott-Aldrich syndrome protein homolog [K23612]
  CHMP4C (107105627): charged multivesicular body protein 4C [K24782]
